A KEGG organism pathway
Organism: Papilio polytes (common Mormon) (Eukaryotes > Animals > Insects > Lepidoptera)
Genes are placed on KEGG's reference pathway by orthology. The organism may not use every step.

Interactions and regulation (reference wiring, genes placed by orthology)
- Nup44A/Wdr59/Sec13 inhibits Iml1 group (Iml1, Nprl3, 106108842 [NPRL2], 106110067 [NPRL2]).
- Iml1 group inhibits RagA-B.
- RagA-B binds RagC-D.
- mnd/JhI-21/gb binds CD98hc.
- AMP activates AMPKalpha.
- AMPKalpha activates TBC1d7 by phosphorylation.
- AMPKalpha inhibits mTor/TOR1 by phosphorylation.
- TBC1d7 inhibits Rheb.
- Rheb activates mTor/TOR1.
- mTor/TOR1 binds Lst8 and Tti1.
- mTor/TOR1 activates CLIP-190, Lpin and S6k by phosphorylation.
- mTor/TOR1 inhibits Atg1 by phosphorylation.
- S6k activates eIF4B and RpS6 by phosphorylation.
- The complex of Lkb1 + Stlk + Mo25 activates AMPKalpha by phosphorylation.
- Vha55 group (Vha55, Vha44, Vha26, Vha14-1, Vha13, VhaSFD, 106100861 [ATPeV1A], 106104925 [ATPeV1D], 106108757 [ATPeV1D]) activates Lamtor1 group (Lamtor1, Lamtor2, Lamtor3, Lamtor5).
- Lamtor1 group activates the complex of RagA-B + RagC-D.
- The complex of RagA-B + RagC-D activates mTor/TOR1.
- 106101565 [FNIP2] binds BHD.
- The complex of BHD + 106101565 [FNIP2] activates the complex of RagA-B + RagC-D.
- 106103001 [SKP2] inhibits RagA-B by ubiquitination.
- wg group (wg, Wnt6, Wnt2, Wnt10, 106110565 [WNT4], 106110561 [WNT5]) activates the complex of fz/fz4 + arr.
- The complex of fz/fz4 + arr activates dsh.
- dsh inhibits sgg.
- sgg activates TBC1d7 by phosphorylation.
- fz/fz4 binds arr.
- IKKbeta inhibits TBC1d7 by phosphorylation.
- Pten inhibits Phosphatidylinositol-3,4,5-trisphosphate by phosphorylation.
- Phosphatidylinositol-3,4,5-trisphosphate activates Pdk1.
- 106099949 [INS] group (106099949 [INS], 106099950 [INS], 106099951 [INS], 106105649 [INS]) activates InR/106108942 [INSR].
- InR/106108942 [INSR] activates drk.
- drk activates Sos.
- Sos activates Ras85D.
- Ras85D activates raf.
- raf activates Dsor1 by phosphorylation.
- Dsor1 activates rl by phosphorylation.
- rl activates S6kII by phosphorylation.
- rl inhibits TBC1d7 by phosphorylation.
- S6kII inhibits TBC1d7 by phosphorylation.
- Pi3K92E/Pi3K21B activates Phosphatidylinositol-3,4,5-trisphosphate.
- Pi3K92E/Pi3K21B activates mTor/TOR1 by phosphorylation.
- mTor/TOR1 binds rictor.
- mTor/TOR1 activates Rho1 and Pkc53E by phosphorylation.
- rictor binds Sin1.

Genes
- mnd (106099683): large neutral amino acids transporter small subunit 1 [K13780]
- JhI-21 (106099831): large neutral amino acids transporter small subunit 2 [K13780]
- gb (106103170): Y+L amino acid transporter 2 [K13780]
- CD98hc (106110417): 4F2 cell-surface antigen heavy chain [K06519]
- 106100861: V-type proton ATPase catalytic subunit A-like [K02145; EC 7.1.2.2]
- Vha55 (106106692): V-type proton ATPase subunit B [K02147]
- Vha44 (106103260): V-type proton ATPase subunit C [K02148]
- 106104925: V-type proton ATPase subunit D 1-like [K02149]
- 106108757: V-type proton ATPase subunit D [K02149]
- Vha26 (106104299): V-type proton ATPase subunit E [K02150]
- Vha14-1 (106106071): V-type proton ATPase subunit F [K02151]
- Vha13 (106108302): V-type proton ATPase subunit G [K02152]
- VhaSFD (106110839): V-type proton ATPase subunit H isoform X1 [K02144]
- Lamtor1 (106108249): uncharacterized protein LOC106108249 [K20397]
- Lamtor2 (106107295): ragulator complex protein LAMTOR2 homolog [K20398]
- Lamtor3 (106110764): ragulator complex protein LAMTOR3 homolog [K04370]
- Lamtor5 (106109971): ragulator complex protein LAMTOR5 homolog [K16344]
- BHD (106109709): folliculin [K09594]
- 106101565: folliculin-interacting protein 2 isoform X1 [K20401]
- RagA-B (106111183): ras-related GTP-binding protein A [K16185]
- RagC-D (106100443): ras-related GTP-binding protein C [K16186]
- Nup44A (106102534): nucleoporin seh1 [K14299]
- Wdr59 (106099880): WD repeat-containing protein 59 [K20409]
- Sec13 (106100964): protein SEC13 homolog [K14004]
- Iml1 (106109262): DEP domain-containing protein 5 isoform X1 [K20404]
- 106108842: nitrogen permease regulator 2-like protein [K20405]
- 106110067: nitrogen permease regulator 2-like protein [K20405]
- Nprl3 (106104393): nitrogen permease regulator 3-like protein [K20406]
- 106103001: S-phase kinase-associated protein 2-like [K03875]
- mTor (106110847): serine/threonine-protein kinase mTOR [K07203; EC 2.7.11.1]
- TOR1 (106110848): serine/threonine-protein kinase mTOR-like [K07203; EC 2.7.11.1]
- Lst8 (106108646): target of rapamycin complex subunit lst8 [K08266]
- Tti1 (106106322): TELO2-interacting protein 1 homolog isoform X1 [K20403]
- CLIP-190 (106109302): CAP-Gly domain-containing linker protein 1-like isoform X1 [K10421]
- Lpin (106100635): phosphatidate phosphatase LPIN1 isoform X1 [K15728; EC 3.1.3.4]
- Atg1 (106108432): serine/threonine-protein kinase unc-51 [K08269; EC 2.7.11.1]
- 106101013: eukaryotic translation initiation factor 4E-like [K03259]
- 106102115: eukaryotic translation initiation factor 4E-like [K03259]
- eIF4EHP (106102665): eukaryotic translation initiation factor 4E type 2 [K03259]
- S6k (106109175): ribosomal protein S6 kinase beta-2 [K04688; EC 2.7.11.1]
- eIF4B (106102723): eukaryotic translation initiation factor 4B-like [K03258]
- RpS6 (106104829): 40S ribosomal protein S6 [K02991]
- Stlk (106111645): STE20-related kinase adapter protein alpha isoform X1 [K08271]
- Lkb1 (106101785): serine/threonine-protein kinase STK11 [K07298; EC 2.7.11.1]
- Mo25 (106099492): protein Mo25 [K08272]
- AMPKalpha (106109680): 5'-AMP-activated protein kinase catalytic subunit alpha-2 [K07198; EC 2.7.11.31]
- TBC1d7 (106105884): TBC1 domain family member 7 [K20396]
- Rheb (106100104): GTP-binding protein Rheb homolog [K07208]
- wg (106099686): protein Wnt-1 [K03209]
- 106110565: protein Wnt-4-like isoform X1 [K00408]
- 106110561: protein Wnt-5b-like [K00444]
- Wnt6 (106099738): protein Wnt-6 [K00445]
- Wnt2 (106103280): protein Wnt-7b isoform X1 [K00572]
- Wnt10 (106099910): protein Wnt-10b [K01357]
- fz (106099591): frizzled-7-B-like [K02432]
- fz4 (106105183): frizzled-4-like [K02354]
- arr (106104960): low-density lipoprotein receptor-related protein 6 [K03068]
- dsh (106101230): segment polarity protein dishevelled homolog DVL-3 [K02353]
- sgg (106104377): glycogen synthase kinase-3 beta-like isoform X1 [K03083; EC 2.7.11.26]
- IKKbeta (106101605): inhibitor of nuclear factor kappa-B kinase subunit alpha [K07209; EC 2.7.11.10]
- 106099949: bombyxin A-3 homolog [K04526]
- 106099950: bombyxin A-2 homolog [K04526]
- 106099951: bombyxin A-1 homolog [K04526]
- 106105649: bombyxin A-1 homolog [K04526]
- InR (106100349): insulin-like receptor [K04527; EC 2.7.10.1]
- 106108942: insulin-like peptide receptor [K04527; EC 2.7.10.1]
- drk (106107200): protein enhancer of sevenless 2B [K04364]
- Sos (106107328): protein son of sevenless [K03099]
- Ras85D (106104832): GTPase HRas [K07827]
- raf (106108126): raf homolog serine/threonine-protein kinase phl [K04365; EC 2.7.11.1]
- Dsor1 (106104858): dual specificity mitogen-activated protein kinase kinase dSOR1 [K04368; EC 2.7.12.2]
- rl (106109111): mitogen-activated protein kinase 1-like [K04371; EC 2.7.11.24]
- S6kII (106103082): ribosomal protein S6 kinase alpha-3-like [K04373; EC 2.7.11.1]
- Pi3K21B (106106684): phosphatidylinositol 3-kinase regulatory subunit gamma [K02649]
- Pi3K92E (106104487): phosphatidylinositol 4,5-bisphosphate 3-kinase catalytic subunit delta isoform [K00922; EC 2.7.1.153]
- Pten (106110694): phosphatidylinositol 3,4,5-trisphosphate 3-phosphatase and dual-specificity protein phosphatase PTEN [K01110; EC 3.1.3.16, 3.1.3.48, 3.1.3.67]
- Pdk1 (106099928): 3-phosphoinositide-dependent protein kinase 1 [K06276; EC 2.7.11.1]
- Sin1 (106107856): stress-activated map kinase-interacting protein 1 [K20410]
- rictor (106105493): rapamycin-insensitive companion of mTOR [K08267]
- Rho1 (106102502): ras-like GTP-binding protein Rho1 isoform X1 [K04513]
- Pkc53E (106099952): protein kinase C, brain isozyme isoform X1 [K02677; EC 2.7.11.13]

The pathway described above: mTOR signaling pathway - Papilio polytes (common Mormon)
KEGG pathway ppot04150
Class: Environmental Information Processing > Signal transduction

The mammalian (mechanistic) target of rapamycin (mTOR) is a highly conserved serine/threonine protein kinase, which exists in two complexes termed mTOR complex 1 (mTORC1) and 2 (mTORC2). mTORC1 contains mTOR, Raptor, PRAS40, Deptor, mLST8, Tel2 and Tti1. mTORC1 is activated by the presence of growth factors, amino acids, energy status, stress and oxygen levels to regulate several biological processes, including lipid metabolism, autophagy, protein synthesis and ribosome biogenesis. On the other hand, mTORC2, which consists of mTOR, mSin1, Rictor, Protor, Deptor, mLST8, Tel2 and Tti1, responds to growth factors and controls cytoskeletal organization, metabolism and survival.
